Pathway: Taurine and hypotaurine metabolism - Hartmannibacter diazotrophicus
KEGG pathway hdi00430
Organism: Hartmannibacter diazotrophicus (Prokaryotes > Bacteria > Alphaproteobacteria > Hartmannibacter)
The steps and any description are KEGG's general ones. This genome's genes are matched to them by orthology.
Class: Metabolism > Metabolism of other amino acids

Phosphate acetyltransferase-acetate kinase pathway, acetyl-CoA => acetate (module M00579, complete in this genome)
Step 1: Acetyl-CoA <=> Acetyl phosphate. Acetyl-CoA + Orthophosphate <=> CoA + Acetyl phosphate (R00230, EC 2.3.1.8). Catalysed by phosphate acetyltransferase: pta (HDIA_0849).
Step 2: Acetyl phosphate <=> Acetate. ATP + Acetate <=> ADP + Acetyl phosphate (R00315, EC 2.7.2.1). Catalysed by acetate kinase: tdcD (HDIA_0850).

Further reactions
- L-Glutamate => 2-Oxoglutarate. L-Glutamate + NAD+ + H2O <=> 2-Oxoglutarate + Ammonia + NADH + H+ (R00243, EC 1.4.1.2). Catalysed by glutamate dehydrogenase: gdhB (HDIA_4309).
- Taurine => 5-L-Glutamyl-taurine. (5-L-Glutamyl)-peptide + Taurine <=> Peptide + 5-L-Glutamyl-taurine (R01687, EC 2.3.2.2). Catalysed by gamma-glutamyltranspeptidase / glutathione hydrolase: ywrD_1 (HDIA_0010).
- L-Alanine <=> Pyruvate. L-Alanine + NAD+ + H2O <=> Pyruvate + Ammonia + NADH + H+ (R00396, EC 1.4.1.1). Catalysed by alanine dehydrogenase: ald_1 (HDIA_1194).

Modules complete in this genome
- Phosphate acetyltransferase-acetate kinase pathway, acetyl-CoA => acetate (M00579)
